L-valine biosynthesis in Neomoorella humiferrea

Class: Amino-acid biosynthesis. Proteins placed by automatic annotation (unreviewed entries).

Sub-pathway: L-valine from pyruvate
Step 1 of 4: acetolactate synthase (EC 2.2.1.6). Genes: ilvB_2 (MOHU_14530, A0A2T0ARP2), ilvH (MOHU_14520, A0A2T0ARQ0), ilvB_1 (MOHU_14510, A0A2T0ART6), gcl (MOHU_04070, A0A2T0AWD4)
  2 pyruvate + H(+) = (2S)-2-acetolactate + CO2 [RHEA:25249]
Step 2 of 4: ketol-acid reductoisomerase (NADP(+)) (EC 1.1.1.86); ketol-acid reductoisomerase [NAD(P)(+)] (EC 1.1.1.383). Genes: ilvC (MOHU_06830, A0A2T0AVL1)
  (2R)-2,3-dihydroxy-3-methylbutanoate + NADP(+) = (2S)-2-acetolactate + NADPH + H(+) [RHEA:22068]
  (2R,3R)-2,3-dihydroxy-3-methylpentanoate + NADP(+) = (S)-2-ethyl-2-hydroxy-3-oxobutanoate + NADPH + H(+) [RHEA:13493]
Step 3 of 4: dihydroxy-acid dehydratase (EC 4.2.1.9). Genes: ilvD (MOHU_14500, A0A2T0ARP9)
  (2R,3R)-2,3-dihydroxy-3-methylpentanoate = (S)-3-methyl-2-oxopentanoate + H2O [RHEA:27694]
  (2R)-2,3-dihydroxy-3-methylbutanoate = 3-methyl-2-oxobutanoate + H2O [RHEA:24809]
Step 4 of 4: branched-chain-amino-acid transaminase (EC 2.6.1.42). Genes: ilvE (MOHU_14490, A0A2T0ARQ3)
  L-leucine + 2-oxoglutarate = 4-methyl-2-oxopentanoate + L-glutamate [RHEA:18321]
  L-valine + 2-oxoglutarate = 3-methyl-2-oxobutanoate + L-glutamate [RHEA:24813]
  L-isoleucine + 2-oxoglutarate = (S)-3-methyl-2-oxopentanoate + L-glutamate [RHEA:24801]
